MapMan bin: RNA processing > pre-mRNA splicing > U2-type-intron-specific major spliceosome > U4/U6 small nuclear ribonucleoprotein particle (snRNP) > protein factor (PRPF4)
Species: Asparagus officinalis
Database: MapMan bin assignment (PLAZA 5.0)
Identifier: 16.2.1.3.2
Parent bin: RNA processing > pre-mRNA splicing > U2-type-intron-specific major spliceosome > U4/U6 small nuclear ribonucleoprotein particle (snRNP)

Genes assigned to this bin (1):
- evm.TU.AsparagusV1_07.1547.V1.1
